# TSC1
Organism: Homo sapiens
Modification: phosphorylation
Evidence: text mining, prediction, high-throughput screens or automatic expansion of pathway diagrams; not curated as such by hand; the effect may be indirect
Protein name: Hamartin

Proteins and sites reported downstream:
BMAL1: Ser42 [REACH; PMID 26256246]
EGFR: Tyr1092 [Sparser; PMID 24593867]
EIF4EBP1: Ser6 [REACH; PMID 35275098]
POU3F2: Ser6 [REACH; PMID 30467464]
TSC2: Ser1387 [REACH; PMID 27557496]; Thr1462 [REACH; PMID 27557496]